Organism: Methanohalobium evestigatum Z-7303. Proteins placed by automatic annotation (unreviewed entries).

Member: geranylgeranylglycerol-phosphate geranylgeranyltransferase (EC 2.5.1.42). Genes: Metev_1020 (D7E7G0)
  sn-3-O-(geranylgeranyl)glycerol 1-phosphate + (2E,6E,10E)-geranylgeranyl diphosphate = 2,3-bis-O-(geranylgeranyl)-sn-glycerol 1-phosphate + diphosphate [RHEA:18109]
Member: sn-glycerol-1-phosphate dehydrogenase (EC 1.1.1.261). Genes: egsA (Metev_0562, D7E8D1)
  sn-glycerol 1-phosphate + NAD(+) = dihydroxyacetone phosphate + NADH + H(+) [RHEA:21412]
  sn-glycerol 1-phosphate + NADP(+) = dihydroxyacetone phosphate + NADPH + H(+) [RHEA:21416]
Member: phosphoglycerol geranylgeranyltransferase (EC 2.5.1.41). Genes: Metev_1519 (D7E9U9)
  sn-glycerol 1-phosphate + (2E,6E,10E)-geranylgeranyl diphosphate = sn-3-O-(geranylgeranyl)glycerol 1-phosphate + diphosphate [RHEA:23404]
Member: CDP-2,3-bis-(O-geranylgeranyl)-sn-glycerol synthase (EC 2.7.7.67). Genes: carS (Metev_0876, D7E8V3)
  2,3-bis-O-(geranylgeranyl)-sn-glycerol 1-phosphate + CTP + H(+) = CDP-2,3-bis-O-(geranylgeranyl)-sn-glycerol + diphosphate [RHEA:25690]
Member: 2,3-bis-O-geranylgeranyl-sn-glycero-phospholipid reductase (EC 1.3.7.11). Genes: Metev_0262 (D7E6G8)
  a 2,3-bis-O-phytanyl-sn-glycerol 1-phospholipid + 8 A = a 2,3-bis-O-(geranylgeranyl)-sn-glycerol 1-phospholipid + 8 AH2 [RHEA:64376]
  archaetidylserine + 8 AH2 = 2,3-bis-O-phytanyl-sn-glycero-3-phospho-L-serine + 8 A [RHEA:84215]
  CDP-2,3-bis-O-(geranylgeranyl)-sn-glycerol + 8 AH2 = CDP-2,3-bis-O-(phytanyl)-sn-glycerol + 8 A [RHEA:84207]
  a 2,3-bis-O-phytanyl-sn-glycerol 1-phospholipid + 8 oxidized 2[4Fe-4S]-[ferredoxin] = a 2,3-bis-O-(geranylgeranyl)-sn-glycerol 1-phospholipid + 8 reduced 2[4Fe-4S]-[ferredoxin] + 16 H(+) [RHEA:54324]
  2,3-bis-O-(phytanyl)-sn-glycerol 1-phosphate + 8 oxidized 2[4Fe-4S]-[ferredoxin] = 2,3-bis-O-(geranylgeranyl)-sn-glycerol 1-phosphate + 8 reduced 2[4Fe-4S]-[ferredoxin] + 16 H(+) [RHEA:36159]

Pathway: glycerophospholipid metabolism (membrane lipid metabolism) in Methanohalobium evestigatum Z-7303.
